# Phenylalanine metabolism - Streptococcus ferus
KEGG pathway sfer00360
Organism: Streptococcus ferus (Prokaryotes > Bacteria > Bacilli > Streptococcus)
Genes are placed on KEGG's reference pathway by orthology. The organism may not use every step.
Class: Metabolism > Amino acid metabolism

Reactions
* Phenylpyruvate <=> L-Phenylalanine. L-Phenylalanine + 2-Oxoglutarate <=> Phenylpyruvate + L-Glutamate (R00694, EC 2.6.1.9). Catalysed by histidinol-phosphate aminotransferase: hisC (NCTC12278_01245).
* 2-Phenylacetamide => Phenylacetic acid. 2-Phenylacetamide + H2O <=> Phenylacetic acid + Ammonia (R02540, EC 3.5.1.4). Catalysed by amidase: nylA (NCTC12278_00818).
